# Cell division > cytokinesis > preprophase microtubule organization > TON1-TRM-PP2A (TTP) preprophase band formation complex

Organism: Manihot esculenta
Source: MapMan bin assignment (MapMan store resource 540)

Cell division > cytokinesis > preprophase microtubule organization > TON1-TRM-PP2A (TTP) preprophase band formation complex > component TON1 (2):
- LOC110625100 (protein TONNEAU 1a)
- LOC110619542 (protein TONNEAU 1a)

Cell division > cytokinesis > preprophase microtubule organization > TON1-TRM-PP2A (TTP) preprophase band formation complex > component TRM (3):
- LOC110600441 (protein LONGIFOLIA 1)
- LOC110610114 (protein LONGIFOLIA 1)
- LOC110617647 (protein LONGIFOLIA 2)

Cell division > cytokinesis > preprophase microtubule organization > TON1-TRM-PP2A (TTP) preprophase band formation complex > PP2A-phosphatase subcomplex (13):
- LOC110609072 (serine/threonine-protein phosphatase PP2A catalytic subunit)
- LOC110620031 (serine/threonine-protein phosphatase PP2A-2 catalytic subunit)
- LOC110624490 (serine/threonine-protein phosphatase 2A 65 kDa regulatory subunit A)
- LOC110611712 (probable serine/threonine-protein phosphatase 2A regulatory subunit B'' subunit TON2)
- LOC110615806 (serine/threonine-protein phosphatase PP2A catalytic subunit)
- LOC110602210 (probable serine/threonine-protein phosphatase 2A regulatory subunit B'' subunit TON2)
- LOC110611412 (serine/threonine-protein phosphatase PP2A-2 catalytic subunit)
- LOC110599796 (serine/threonine-protein phosphatase 2A 65 kDa regulatory subunit A)
- LOC110618206 (serine/threonine-protein phosphatase 2A 65 kDa regulatory subunit A)
- LOC110601864 (serine/threonine-protein phosphatase PP2A-2 catalytic subunit)
- LOC110622849 (serine/threonine-protein phosphatase PP2A-4 catalytic subunit)
- LOC110614578 (serine/threonine-protein phosphatase 2A 65 kDa regulatory subunit A)
- LOC110631242 (serine/threonine-protein phosphatase PP2A-2 catalytic subunit)

Identifier: 13.4.1.2
Parent bin: Cell division > cytokinesis > preprophase microtubule organization
Child terms with annotated genes: Cell division > cytokinesis > preprophase microtubule organization > TON1-TRM-PP2A (TTP) preprophase band formation complex > component TON1 (2); Cell division > cytokinesis > preprophase microtubule organization > TON1-TRM-PP2A (TTP) preprophase band formation complex > component TRM (3); Cell division > cytokinesis > preprophase microtubule organization > TON1-TRM-PP2A (TTP) preprophase band formation complex > PP2A-phosphatase subcomplex (13)
